Protoheme biosynthesis in Candidatus Kinetoplastidibacterium crithidiae TCC036E

Class: Porphyrin-containing compound metabolism. Proteins placed by automatic annotation (unreviewed entries).

Sub-pathway: protoheme from protoporphyrin-IX
Step 1 of 1: protoporphyrin ferrochelatase (EC 4.98.1.1); coproporphyrin ferrochelatase (EC 4.99.1.9). Genes: hemH (CDEE_0835, M1L593)
  heme b + 2 H(+) = protoporphyrin IX + Fe(2+) [RHEA:22584]
  Fe-coproporphyrin III + 2 H(+) = coproporphyrin III + Fe(2+) [RHEA:49572]

Not placed at a step:
Other members. Genes: CDEE_0457 (M1LW84)
